One subsystem of AGORA2 Coprococcus eutactus ERR1022346, a genome-scale metabolic model of Coprococcus eutactus ERR1022346, version 2.01: 8 reactions and 5 genes.

reaction | equation | compartment | EC | gene rule | PMID
5aizc decarboxylase | 5-amino-1-(5-phospho-D-ribosyl)imidazole-4-carboxylate + H+ → 5-amino-1-(5-phospho-D-ribosyl)imidazole + CO2 | cytosol | 4.1.1.21 | (unknown gene and ERR1022346.contigs.RAST.CDS.740) or ERR1022346.contigs.RAST.CDS.740 | -
Purine-Nucleoside Phosphorylase (Deoxyadenosine) | 2-deoxyadenosine + phosphate ⇌ 2-Deoxy-D-ribose 1-phosphate + Adenine | cytosol | 2.4.2.1 | ERR1022346.contigs.RAST.CDS.2334 | -
Purine-Nucleoside Phosphorylase (Deoxyguanosine) | Deoxyguanosine + phosphate ⇌ 2-Deoxy-D-ribose 1-phosphate + Guanine | cytosol | 2.4.2.1, 2.4.2.4 | ERR1022346.contigs.RAST.CDS.2334 | -
Purine-Nucleoside Phosphorylase (Deoxyinosine) | Deoxyinosine + phosphate ⇌ 2-Deoxy-D-ribose 1-phosphate + Hypoxanthine | cytosol | 2.4.2.1, 2.4.2.4 | ERR1022346.contigs.RAST.CDS.2334 | -
Purine-Nucleoside Phosphorylase (Inosine) | Inosine + phosphate ⇌ Hypoxanthine + alpha-D-Ribose 1-phosphate | cytosol | 2.4.2.1, 2.4.2.15 | ERR1022346.contigs.RAST.CDS.2334 | -
Purine-Nucleoside Phosphorylase (Guanosine) | Guanosine + phosphate ⇌ Guanine + alpha-D-Ribose 1-phosphate | cytosol | 2.4.2.1, 2.4.2.15 | ERR1022346.contigs.RAST.CDS.2334 | -
xanthine phosphoribosyltransferase | 5-Phospho-alpha-D-ribose 1-diphosphate + Xanthine → Diphosphate + Xanthosine 5-phosphate | cytosol | 2.4.2.22, 2.4.2.8 | ERR1022346.contigs.RAST.CDS.1745 or ERR1022346.contigs.RAST.CDS.1399 | -
Xanthine:NAD+ Oxidoreductase | H2O + NAD+ + Xanthine → H+ + NADH + Urate | cytosol | 1.17.1.4 | unknown genes and ERR1022346.contigs.RAST.CDS.2570 | -

Genes: ERR1022346.contigs.RAST.CDS.740, ERR1022346.contigs.RAST.CDS.2334, ERR1022346.contigs.RAST.CDS.1745, ERR1022346.contigs.RAST.CDS.1399, ERR1022346.contigs.RAST.CDS.2570

Subsystem: Purine catabolism